One subsystem of EMBL GEMs Pontibacter korlensis X14 1T, a genome-scale metabolic model of Pontibacter korlensis X14 1T: 3 reactions and 2 genes.
The model file names no subsystems; reactions are grouped by the subsystem or pathway that their identifiers have in BiGG, VMH, KEGG or MetaCyc, so a group may be only a fragment of its pathway.

- ATP + CoA + Hexadecanoate (n-C16:0) => AMP + Palmitoyl-CoA (n-C16:0CoA) + Diphosphate in the cytosol. Fatty acid  CoA ligase  hexadecanoate (EC 6.2.1.3), encoded by WP_046309351.1 or WP_046312916.1.
- ATP + CoA + Hexadecenoate (n-C16:1) => AMP + Hexadecenoyl-CoA (n-C16:1CoA) + Diphosphate in the cytosol. Fatty acid  CoA ligase  hexadecenoate, encoded by WP_046312916.1.
- ATP + CoA + Octadecenoate (n-C18:1) => AMP + Octadecenoyl-CoA (n-C18:1CoA) + Diphosphate in the cytosol. Fatty acid  CoA ligase  octadecenoate, encoded by WP_046312916.1.

Genes: WP_046309351.1, WP_046312916.1

Subsystem: Fatty acid activation